Pyrimidine biosynthesis in Profundibacter amoris BAR1

Genome GCF_003544895.1 (Alphaproteobacteria); 10 of 10 orthologous groups present.

- PyrB, Asparta (COG0540; Hte carbamoyltransferase, catalytic subunit): BAR1_RS15265 (WP_118943824.1, 318 aa)
- PyrC, Dihydroorotase (COG0418; EC 3.5.2.3): BAR1_RS05905 (WP_118942166.1, 346 aa)
  (S)-dihydroorotate + H2O = N-carbamoyl-L-aspartate + H(+)
- AllB, Dihydroorotase (COG0044; EC 3.5.2.3): BAR1_RS04275 (WP_118941874.1, 483 aa), BAR1_RS15280 (WP_118943827.1, 421 aa)
  (S)-dihydroorotate + H2O = N-carbamoyl-L-aspartate + H(+)
- PyrD, Dihydroorotate dehydrogenase (COG0167; EC 1.3.5.2): BAR1_RS04245 (WP_118941868.1, 436 aa), BAR1_RS12665 (WP_118943352.1, 352 aa)
  (S)-dihydroorotate + a quinone = orotate + a quinol
- PyrE, Orotate phosphoribosyltransferase (COG0461; EC 2.4.2.10): BAR1_RS05900 (WP_118942165.1, 225 aa)
  orotidine 5'-phosphate + diphosphate = orotate + 5-phospho-alpha-D-ribose 1-diphosphate
- PyrF, Orotidine-5'-phosphate decarboxylase (COG0284; EC 4.1.1.23): BAR1_RS02415 (WP_118941543.1, 233 aa)
  orotidine 5'-phosphate + H(+) = UMP + CO2
- Adk, Adenylate kinase (COG0563; EC 2.7.4.3): BAR1_RS00675 (WP_118941236.1, 213 aa)
  AMP + ATP = 2 ADP
- PyrH, Uridylate kinase (COG0528; EC 2.7.4.22): BAR1_RS08835 (WP_118944407.1, 249 aa)
  UMP + ATP = UDP + ADP
- Ndk, Nucleoside diphosphate kinase (COG0105; EC 2.7.4.6): BAR1_RS09345 (WP_118942772.1, 140 aa)
  (1) a ribonucleoside 5'-diphosphate + ATP = a ribonucleoside 5'-triphosphate + ADP. (2) a 2'-deoxyribonucleoside 5'-diphosphate + ATP = a 2'-deoxyribonucleoside 5'-triphosphate + ADP
- PyrG, CTP synthase (UTP-ammonia lyase) (COG0504; EC 6.3.4.2): BAR1_RS03830 (WP_118941795.1, 547 aa)
  UTP + L-glutamine + ATP + H2O = CTP + L-glutamate + ADP + phosphate + 2 H(+)
